# Pyruvate metabolism - Mycobacterium orygis
KEGG pathway mory00620
Organism: Mycobacterium orygis (Prokaryotes > Bacteria > Actinomycetota > Mycobacterium)
Genes are placed on KEGG's reference pathway by orthology. The organism may not use every step.
Class: Metabolism > Carbohydrate metabolism

## Pyruvate oxidation, pyruvate => acetyl-CoA (module M00307, complete in this genome)
Step 1: Pyruvate + Thiamin diphosphate => 2-(alpha-Hydroxyethyl)thiamine diphosphate. Pyruvate + Thiamin diphosphate <=> 2-(alpha-Hydroxyethyl)thiamine diphosphate + CO2 (R00014, EC 1.2.4.1). Catalysed by pyruvate dehydrogenase E1 component: aceE (MO_002350).
Step 2: 2-(alpha-Hydroxyethyl)thiamine diphosphate + Enzyme N6-(lipoyl)lysine <=> [Dihydrolipoyllysine-residue acetyltransferase] S-acetyldihydrolipoyllysine + Thiamin diphosphate (R03270, EC 1.2.4.1). Catalysed by pyruvate dehydrogenase E1 component: aceE.
Step 3: [Dihydrolipoyllysine-residue acetyltransferase] S-acetyldihydrolipoyllysine <=> Acetyl-CoA + Enzyme N6-(dihydrolipoyl)lysine. Acetyl-CoA + Enzyme N6-(dihydrolipoyl)lysine <=> CoA + [Dihydrolipoyllysine-residue acetyltransferase] S-acetyldihydrolipoyllysine (R02569, EC 2.3.1.12). Catalysed by pyruvate dehydrogenase E2 component (dihydrolipoyllysine-residue acetyltransferase): sucB (MO_002318).
- Alternative to steps 1-3: Pyruvate => Acetyl-CoA. Pyruvate + CoA + NAD+ <=> Acetyl-CoA + CO2 + NADH + H+ (R00209, EC 1.2.1.104). Catalysed by pyruvate dehydrogenase E1 component: aceE; dihydrolipoyl dehydrogenase: lpdA (MO_000489); pyruvate dehydrogenase E2 component (dihydrolipoyllysine-residue acetyltransferase): sucB. Alternatively: 2 Reduced ferredoxin + Acetyl-CoA + CO2 + 2 H+ <=> 2 Oxidized ferredoxin + Pyruvate + CoA (R01196, EC 1.2.7.11). Catalysed by 2-oxoglutarate/2-oxoacid ferredoxin oxidoreductase subunit alpha: MO_002576; 2-oxoglutarate/2-oxoacid ferredoxin oxidoreductase subunit beta: MO_002575.
Step 4: Enzyme N6-(dihydrolipoyl)lysine <=> Enzyme N6-(lipoyl)lysine. Enzyme N6-(dihydrolipoyl)lysine + NAD+ <=> Enzyme N6-(lipoyl)lysine + NADH + H+ (R07618, EC 1.8.1.4). Catalysed by dihydrolipoyl dehydrogenase: lpdA.

## Phosphate acetyltransferase-acetate kinase pathway, acetyl-CoA => acetate (module M00579, complete in this genome)
Step 1: Acetyl-CoA <=> Acetyl phosphate. Acetyl-CoA + Orthophosphate <=> CoA + Acetyl phosphate (R00230, EC 2.3.1.8). Catalysed by phosphate acetyltransferase: pta (MO_000431).
Step 2: Acetyl phosphate <=> Acetate. ATP + Acetate <=> ADP + Acetyl phosphate (R00315, EC 2.7.2.1). Catalysed by acetate kinase: MO_000432.

## Further reactions
- Pyruvate <=> Phosphoenolpyruvate. ATP + Pyruvate + Orthophosphate <=> AMP + Phosphoenolpyruvate + Diphosphate (R00206, EC 2.7.9.1). Catalysed by pyruvate, orthophosphate dikinase: MO_001210.
- Oxaloacetate <=> (S)-Malate. (S)-Malate + NAD+ <=> Oxaloacetate + NADH + H+ (R00342, EC 1.1.1.37). Catalysed by malate dehydrogenase: MO_001331.
- Phosphoenolpyruvate => Pyruvate. ATP + Pyruvate <=> ADP + Phosphoenolpyruvate (R00200, EC 2.7.1.40). Catalysed by pyruvate kinase: pyk (MO_001716).
- Acetyl phosphate => Acetate. Acetyl phosphate + H2O <=> Acetate + Orthophosphate (R00317, EC 3.6.1.7). Catalysed by acylphosphatase: MO_003054.
- Acetate <=> Acetyl adenylate. ATP + Acetate <=> Diphosphate + Acetyl adenylate (R00316, EC 6.2.1.1). Catalysed by acetyl-CoA synthetase: acs (MO_003820).
- Acetyl adenylate <=> Acetyl-CoA. Acetyl adenylate + CoA <=> AMP + Acetyl-CoA (R00236, EC 6.2.1.1). Catalysed by acetyl-CoA synthetase: acs.
- Acetyl-CoA => Acetoacetyl-CoA. 2 Acetyl-CoA <=> CoA + Acetoacetyl-CoA (R00238, EC 2.3.1.9). Catalysed by acetyl-CoA C-acetyltransferase: MO_000258, MO_000919, MO_000975, MO_001154, MO_001422, MO_001964, MO_003679, MO_003703, MO_003713.
- Acetyl-CoA => (S)-Malate. (S)-Malate + CoA <=> Acetyl-CoA + H2O + Glyoxylate (R00472, EC 2.3.3.9). Catalysed by malate synthase: MO_001934.
- (S)-Malate <=> Pyruvate. (S)-Malate + NAD+ <=> Pyruvate + CO2 + NADH + H+ (R00214, EC 1.1.1.38). Catalysed by malate dehydrogenase (oxaloacetate-decarboxylating): MO_002449.
- Pyruvate => Oxaloacetate. ATP + Pyruvate + HCO3- <=> ADP + Orthophosphate + Oxaloacetate (R00344, EC 6.4.1.1). Catalysed by pyruvate carboxylase: MO_003102.
- Acetyl-CoA => Malonyl-CoA. ATP + Acetyl-CoA + HCO3- <=> ADP + Orthophosphate + Malonyl-CoA (R00742, EC 6.4.1.2). Catalysed by acetyl-CoA carboxylase biotin carboxyl carrier protein: MO_003365; acetyl-CoA/propionyl-CoA/long-chain acyl-CoA carboxylase, biotin carboxylase, biotin carboxyl carrier protein: MO_003431; acetyl-CoA/propionyl-CoA carboxylase carboxyl transferase subunit: MO_002356.
- Acetyl-CoA => alpha-Isopropylmalate. alpha-Isopropylmalate + CoA <=> Acetyl-CoA + 3-Methyl-2-oxobutanoic acid + H2O (R01213, EC 2.3.3.13). Catalysed by 2-isopropylmalate synthase: leuA (MO_003867).
- Phosphoenolpyruvate => Pyruvate. Nucleoside triphosphate + Pyruvate <=> NDP + Phosphoenolpyruvate (R02320, EC 2.7.1.40). Catalysed by pyruvate kinase: pyk.
- Oxaloacetate <=> Phosphoenolpyruvate. GTP + Oxaloacetate <=> GDP + Phosphoenolpyruvate + CO2 (R00431, EC 4.1.1.32). Catalysed by phosphoenolpyruvate carboxykinase (GTP): MO_000225.
- Oxaloacetate <=> Phosphoenolpyruvate. ITP + Oxaloacetate <=> IDP + Phosphoenolpyruvate + CO2 (R00726, EC 4.1.1.32). Catalysed by phosphoenolpyruvate carboxykinase (GTP): MO_000225.
- (S)-Malate <=> Fumarate. (S)-Malate <=> Fumarate + H2O (R01082, EC 4.2.1.2). Catalysed by fumarate hydratase, class II: MO_001181.
- Fumarate => Succinate. Quinone + Succinate <=> Hydroquinone + Fumarate (R02164, EC 1.3.5.1). Catalysed by succinate dehydrogenase flavoprotein subunit: frdA (MO_001665); succinate dehydrogenase iron-sulfur subunit: sdhB (MO_001666); succinate dehydrogenase subunit C: MO_001667; succinate dehydrogenase subunit D: frdD (MO_001668).
- (S)-Malate <=> Oxaloacetate. (S)-Malate + FAD <=> Oxaloacetate + FADH2 (R01257, EC 1.1.5.4). Catalysed by malate dehydrogenase (quinone): mqo (MO_002980).
- (S)-Lactate => Pyruvate. (S)-Lactate + 2 Ferricytochrome c <=> Pyruvate + 2 Ferrocytochrome c + 2 H+ (R00196, EC 1.1.2.3). Catalysed by L-lactate dehydrogenase (cytochrome): lldD (MO_001969).
- Ethanol <=> Acetaldehyde. Ethanol + NADP+ <=> Acetaldehyde + NADPH + H+ (R00746, EC 1.1.1.2). Catalysed by alcohol dehydrogenase (NADP+): MO_003190.
- Acetaldehyde <=> Acetyl-CoA. Acetaldehyde + CoA + NAD+ <=> Acetyl-CoA + NADH + H+ (R00228, EC 1.2.1.10). Catalysed by acetaldehyde dehydrogenase: MO_003692.
- Acetaldehyde <=> Acetate. Acetaldehyde + NAD+ + H2O <=> Acetate + NADH + H+ (R00710, EC 1.2.1.3). Catalysed by aldehyde dehydrogenase (NAD+): MO_000158, MO_000823.
- Acetaldehyde <=> Acetate. Acetaldehyde + NADP+ + H2O <=> Acetate + NADPH + H+ (R00711, EC 1.2.1.-). Catalysed by aldehyde dehydrogenase: MO_000485.
- Ethanol <=> Acetaldehyde. Ethanol + NAD+ <=> Acetaldehyde + NADH + H+ (R00754, EC 1.1.1.1). Catalysed by alcohol dehydrogenase: MO_001643; S-(hydroxymethyl)glutathione dehydrogenase / alcohol dehydrogenase: MO_000816; alcohol dehydrogenase, propanol-preferring: MO_001959.
- (R)-S-Lactoylglutathione => (R)-Lactate. (R)-S-Lactoylglutathione + H2O <=> Glutathione + (R)-Lactate (R01736, EC 3.1.2.6). Catalysed by hydroxyacylglutathione hydrolase: MO_002709.

## Compounds on the reference map, across all species
Pyruvate; Acetyl-CoA; Acetate; Oxaloacetate; Succinate; Formate; Thiamin diphosphate; Phosphoenolpyruvate; Malonyl-CoA; Acetaldehyde; Fumarate; (S)-Malate; (S)-Lactate; Acetyl phosphate; (R)-Lactate; Acetoacetyl-CoA; (S)-Lactaldehyde; Ethanol; Methylglyoxal; (R)-Lactaldehyde; (R)-2-Hydroxybutane-1,2,4-tricarboxylate; (R)-2-Ethylmalate; alpha-Isopropylmalate; Acetylenedicarboxylate; (R)-S-Lactoylglutathione; 2-Hydroxyethylenedicarboxylate; 2-(alpha-Hydroxyethyl)thiamine diphosphate; Acetyl adenylate; 2-Propylmalate; Enzyme N6-(lipoyl)lysine; Enzyme N6-(dihydrolipoyl)lysine; [Dihydrolipoyllysine-residue acetyltransferase] S-acetyldihydrolipoyllysine

## Modules complete in this genome
- Phosphate acetyltransferase-acetate kinase pathway, acetyl-CoA => acetate (M00579)
- Pyruvate oxidation, pyruvate => acetyl-CoA (M00307)

## Related pathways
- Glycolysis / Gluconeogenesis; Citrate cycle (TCA cycle); Fatty acid biosynthesis; Alanine, aspartate and glutamate metabolism; Glycine, serine and threonine metabolism; Valine, leucine and isoleucine biosynthesis; Lysine biosynthesis; Glyoxylate and dicarboxylate metabolism; Propanoate metabolism; Butanoate metabolism; Nicotinate and nicotinamide metabolism
